Entner-Doudoroff pathway in Salmonella enterica subsp. enterica serovar Typhimurium str. 14028S

Class: Carbohydrate metabolism. Proteins placed by automatic annotation (unreviewed entries).

Member: phosphogluconate dehydratase (EC 4.2.1.12). Genes: edd (STM14_2290, A0A0F6B2K9)
  6-phospho-D-gluconate = 2-dehydro-3-deoxy-6-phospho-D-gluconate + H2O [RHEA:17277]
